Pathway: Starch and sucrose metabolism - Chelonia mydas (green sea turtle)
KEGG pathway cmy00500
Organism: Chelonia mydas (green sea turtle) (Eukaryotes > Animals > Reptiles > Testudines)
Genes are placed on KEGG's reference pathway by orthology. The organism may not use every step.
Class: Metabolism > Carbohydrate metabolism

Glycogen biosynthesis, glucose-1P => glycogen/starch (module M00854, complete in this genome):
1) D-Glucose 1-phosphate => UDP-glucose. UTP + D-Glucose 1-phosphate <=> Diphosphate + UDP-glucose (R00289, EC 2.7.7.9). Catalysed by UTP--glucose-1-phosphate uridylyltransferase: UGP2 (102935605).
2) UDP-glucose => Amylose. UDP-glucose + Amylose <=> UDP + Amylose (R00292, EC 2.4.1.11). Catalysed by glycogen synthase: GYS2 (102944417), GYS1 (102943466); glycogenin: GYG1 (102942072), GYG2 (102942316).
3) From the substrate of step 1: D-Glucose 1-phosphate => ADP-glucose. Reaction R00948. No gene is listed for this step.
4) ADP-glucose => Amylose. Reaction R02421. No gene is listed for this step.
5) Amylose <=> Starch (R02110, EC 2.4.1.18). Catalysed by 1,4-alpha-glucan branching enzyme: GBE1 (102943491).

Glycogen degradation, glycogen => glucose-6P (module M00855, complete in this genome):
1) Starch => D-Glucose 1-phosphate. Starch + Orthophosphate <=> Amylose + D-Glucose 1-phosphate (R02111, EC 2.4.1.1). Catalysed by glycogen phosphorylase: PYGM (102945524), PYGB (102933324), PYGL (102948377); glycogen debranching enzyme: AGL (102947904).
2) D-Glucose 1-phosphate <=> D-Glucose 6-phosphate (R08639, EC 5.4.2.2). Catalysed by phosphoglucomutase: PGM1 (102943564).

Further reactions:
* D-Glucose => D-Glucose 6-phosphate. ATP + D-Glucose <=> ADP + D-Glucose 6-phosphate (R00299, EC 2.7.1.1, 2.7.1.2). Catalysed by hexokinase: HKDC1 (102933769), 102934001, HK3 (102930728), HK2 (102942097); glucokinase: GCK (102932759).
* D-Glucose 6-phosphate => D-Glucose. D-Glucose 6-phosphate + H2O <=> D-Glucose + Orthophosphate (R00303, EC 3.1.3.9). Catalysed by glucose-6-phosphatase: 102945158, 102935880, 102936106, G6PC2 (102935291), G6PC3 (102933338).
* alpha,alpha-Trehalose => D-Glucose. alpha,alpha-Trehalose + H2O <=> 2 D-Glucose (R00010, EC 3.2.1.28). Catalysed by alpha,alpha-trehalase: TREH (102941725).
* D-Glucose 6-phosphate <=> D-Fructose 6-phosphate (R00771, EC 5.3.1.9). Catalysed by glucose-6-phosphate isomerase: GPI (102944823).
* D-Glucose 1-phosphate => alpha-D-Glucose 1,6-bisphosphate. 3-Phospho-D-glyceroyl phosphate + D-Glucose 1-phosphate <=> 3-Phospho-D-glycerate + alpha-D-Glucose 1,6-bisphosphate (R01660, EC 2.7.1.106). Catalysed by glucose-1,6-bisphosphate synthase: PGM2L1 (102947183).
* Cellobiose => D-Glucose. Cellobiose + H2O <=> 2 D-Glucose (R00306, EC 3.2.1.21). Catalysed by beta-glucosidase: 102932811; beta-glucosidase: 102947298.
* Cellodextrin => Cellobiose + D-Glucose. Cellodextrin + (n-2) H2O <=> (n-2) D-Glucose + Cellobiose (R02887, EC 3.2.1.21). Catalysed by beta-glucosidase: 102932811; beta-glucosidase: 102947298.
* Starch => D-Glucose. Starch + H2O <=> D-Glucose + Starch (R01790, EC 3.2.1.3). Catalysed by maltase-glucoamylase: SI (102948110).
* Starch <=> Dextrin + Maltose (R02112, EC 3.2.1.1). Catalysed by alpha-amylase: 102933401, 102933630.
* Maltose => D-Glucose. Maltose + H2O <=> 2 D-Glucose (R00028, EC 3.2.1.20). Catalysed by maltase-glucoamylase: SI; lysosomal alpha-glucosidase: GAA (102939927), 102934350; neutral alpha-glucosidase C: GANC (102946527).
* Dextrin => D-Glucose. Dextrin + H2O <=> D-Glucose + Dextrin (R01791, EC 3.2.1.3). Catalysed by maltase-glucoamylase: SI.
* Maltodextrin => Maltose. Maltodextrin + H2O <=> Maltose (R11262, EC 3.2.1.1). Catalysed by alpha-amylase: 102933401, 102933630.
* UDP-glucose => D-Glucose 1-phosphate. UDP-glucose + H2O <=> UMP + D-Glucose 1-phosphate (R00287, EC 3.6.1.9). Catalysed by ectonucleotide pyrophosphatase/phosphodiesterase family member 1/3: ENPP1 (102942975), ENPP3 (102940608).
* Sucrose => D-Glucose + D-Fructose. Sucrose + H2O <=> D-Fructose + D-Glucose (R00801, EC 3.2.1.20). Catalysed by maltase-glucoamylase: SI; lysosomal alpha-glucosidase: GAA, 102934350; neutral alpha-glucosidase C: GANC.
* D-Fructose => D-Fructose 6-phosphate. ATP + D-Fructose <=> ADP + D-Fructose 6-phosphate (R00760, EC 2.7.1.1). Catalysed by hexokinase: HKDC1, 102934001, HK3, HK2.
* beta-D-Glucoside => D-Glucose. beta-D-Glucoside + H2O <=> D-Glucose + ROH (R03527, EC 3.2.1.21). Catalysed by beta-glucosidase: 102932811; beta-glucosidase: 102947298.

Other genes on the map:
* PGM2 (102940381): phosphoglucomutase-2 isoform X1 [K15779; EC 5.4.2.2, 5.4.2.7]

Compounds on the reference map, across all species:
UDP-glucose; D-Glucose; D-Fructose 6-phosphate; Sucrose; D-Glucose 6-phosphate; D-Fructose; D-Glucose 1-phosphate; Cellobiose; Maltose; Isomaltose; Starch; Dextran; GDP-glucose; ADP-glucose; CDP-glucose; beta-D-Glucose 1-phosphate; alpha,alpha'-Trehalose 6-phosphate; Amylose; Dextrin; Cellulose; beta-D-Glucoside; 1,3-beta-D-Glucan; Cyclomaltodextrin; alpha,alpha-Trehalose; alpha-D-Glucose 1,6-bisphosphate; Levanbiose; Cellodextrin; Maltodextrin; Sucrose 6'-phosphate; Maltose 6'-phosphate; (2,1-beta-D-Fructosyl)n; 6-Phospho-beta-D-glucosyl-(1,4)-D-glucose; 3-Ketosucrose; Levan; 1-alpha-D-[(1->4)-alpha-D-Glucosyl](n-1)-alpha-D-glucopyranoside; Sucrose 6-phosphate; alpha-Maltose 1-phosphate

Modules complete in this genome:
* Glycogen degradation, glycogen => glucose-6P (M00855)
* Glycogen biosynthesis, glucose-1P => glycogen/starch (M00854)

Related pathways:
* Glycolysis / Gluconeogenesis; Amino sugar and nucleotide sugar metabolism
